A KEGG organism pathway
Organism: Alkalicella caledoniensis (Prokaryotes > Bacteria > Clostridia > Alkalicella)
Derived from the reference map by orthology, which does not show that the pathway is active here.

[Genes]
- nth (HYG86_13030): endonuclease III [K10773; EC 3.2.2.-, 4.2.99.18]
- mutM (HYG86_13315): DNA-formamidopyrimidine glycosylase [K10563; EC 3.2.2.23, 4.2.99.18]
- HYG86_12330: DNA-3-methyladenine glycosylase 2 family protein [K01247; EC 3.2.2.21]
- xth (HYG86_18085): exodeoxyribonuclease III [K01142; EC 3.1.11.2]
- HYG86_13050: TIM barrel protein [K01151; EC 3.1.21.2]
- recJ (HYG86_13725): single-stranded-DNA-specific exonuclease RecJ [K07462; EC 3.1.-.-]
- ligA (HYG86_11160): NAD-dependent DNA ligase LigA [K01972; EC 6.5.1.2]

Name of this pathway: Base excision repair - Alkalicella caledoniensis
KEGG pathway acae03410
Class: Genetic Information Processing > Replication and repair
